Pathway: Teichoic acid biosynthesis - Mycolicibacterium sp. HK-90
KEGG pathway myh00552
Organism: Mycolicibacterium sp. HK-90 (Prokaryotes > Bacteria > Actinomycetota > Mycolicibacterium)
Genes are placed on KEGG's reference pathway by orthology. The organism may not use every step.
Class: Metabolism > Glycan biosynthesis and metabolism

[Reactions]
di-trans,poly-cis-Undecaprenyl diphosphate => di-trans,poly-cis-Undecaprenyl phosphate. di-trans,poly-cis-Undecaprenyl diphosphate + H2O <=> di-trans,poly-cis-Undecaprenyl phosphate + Orthophosphate (R05627, EC 3.6.1.27). Catalysed by undecaprenyl-diphosphatase: QU592_18355.
UDP-N-acetyl-D-glucosamine + di-trans,poly-cis-Undecaprenyl phosphate => N-Acetyl-alpha-D-glucosaminyl-diphospho-ditrans,octacis-undecaprenol. UDP-N-acetyl-D-glucosamine + di-trans,poly-cis-Undecaprenyl phosphate <=> N-Acetyl-alpha-D-glucosaminyl-diphospho-ditrans,octacis-undecaprenol + UMP (R12859, EC 2.7.8.33). Catalysed by UDP-GlcNAc:undecaprenyl-phosphate/decaprenyl-phosphate GlcNAc-1-phosphate transferase: QU592_22125.
